One carbon pool by folate - Aminipila terrae
KEGG pathway amic00670
Organism: Aminipila terrae (Prokaryotes > Bacteria > Clostridia > Aminipila)
Projected from a reference pathway through KEGG orthologs, so not all of it need apply to this organism.
Class: Metabolism > Metabolism of cofactors and vitamins

## C1-unit interconversion, prokaryotes (module M00140, complete in this genome)
1. Tetrahydrofolate <=> 5,10-Methylenetetrahydrofolate. 5,10-Methylenetetrahydrofolate + Glycine + H2O <=> Tetrahydrofolate + L-Serine (R00945, EC 2.1.2.1). Catalysed by glycine hydroxymethyltransferase: Ami3637_07380.
2. 5,10-Methylenetetrahydrofolate <=> 5,10-Methenyltetrahydrofolate. 5,10-Methylenetetrahydrofolate + NADP+ <=> 5,10-Methenyltetrahydrofolate + NADPH (R01220, EC 1.5.1.5). Catalysed by methylenetetrahydrofolate dehydrogenase (NADP+) / methenyltetrahydrofolate cyclohydrolase: Ami3637_03240.
3. 5,10-Methenyltetrahydrofolate <=> 10-Formyltetrahydrofolate. 5,10-Methenyltetrahydrofolate + H2O <=> 10-Formyltetrahydrofolate + H+ (R01655, EC 3.5.4.9). Catalysed by methylenetetrahydrofolate dehydrogenase (NADP+) / methenyltetrahydrofolate cyclohydrolase: Ami3637_03240; methenyltetrahydrofolate cyclohydrolase: Ami3637_03245.
4. 10-Formyltetrahydrofolate <=> Tetrahydrofolate. Tetrahydrofolate + Formate + ATP <=> ADP + Orthophosphate + 10-Formyltetrahydrofolate (R00943, EC 6.3.4.3). Catalysed by formate--tetrahydrofolate ligase: Ami3637_03250.

## Methionine degradation (module M00035, partly present)
1. L-Methionine => S-Adenosyl-L-methionine. Orthophosphate + Diphosphate + S-Adenosyl-L-methionine <=> ATP + L-Methionine + H2O (R00177, EC 2.5.1.6). Catalysed by S-adenosylmethionine synthetase: Ami3637_09210.
2. S-Adenosyl-L-methionine => S-Adenosyl-L-homocysteine. S-Adenosyl-L-methionine + DNA cytosine <=> S-Adenosyl-L-homocysteine + 5-Methylcytosine in DNA (R04858, EC 2.1.1.37). Catalysed by DNA (cytosine-5)-methyltransferase 1: dcm (Ami3637_00830).
3. S-Adenosyl-L-homocysteine => L-Homocysteine. S-Adenosyl-L-homocysteine + H2O <=> Adenosine + L-Homocysteine (R00192, EC 3.13.2.1). Catalysed by adenosylhomocysteinase: Ami3637_06020.
4. L-Serine + L-Homocysteine => L-Cystathionine. Reaction R01290. No gene is listed for this step.

## Further reactions
  Betaine aldehyde => Betaine. Betaine aldehyde + NAD+ + H2O <=> Betaine + NADH + 2 H+ (R02565, EC 1.2.1.8). Catalysed by betaine-aldehyde dehydrogenase: Ami3637_00205, Ami3637_06925.
  Betaine aldehyde => Betaine. Betaine aldehyde + NADP+ + H2O <=> Betaine + NADPH + 2 H+ (R02566, EC 1.2.1.8). Catalysed by betaine-aldehyde dehydrogenase: Ami3637_00205, Ami3637_06925.
  5,10-Methylenetetrahydrofolate <=> Dihydrofolate. dUMP + 5,10-Methylenetetrahydrofolate <=> Dihydrofolate + dTMP (R02101, EC 2.1.1.45). Catalysed by thymidylate synthase: thyA (Ami3637_10670).
  Dihydrofolate <=> Tetrahydrofolate. Tetrahydrofolate + NAD+ <=> Dihydrofolate + NADH + H+ (R00936, EC 1.5.1.3). Catalysed by dihydrofolate reductase: Ami3637_10680.
  Dihydrofolate <=> Tetrahydrofolate. Tetrahydrofolate + NADP+ <=> Dihydrofolate + NADPH + H+ (R00939, EC 1.5.1.3). Catalysed by dihydrofolate reductase: Ami3637_10680.
  5,10-Methylenetetrahydrofolate => 5-Methyltetrahydrofolate. 5-Methyltetrahydrofolate + NAD+ <=> 5,10-Methylenetetrahydrofolate + NADH + H+ (R07168, EC 1.5.1.54). Catalysed by methylenetetrahydrofolate reductase (NADH): metF (Ami3637_12055).
  Folinic acid => 5,10-Methenyltetrahydrofolate. ATP + Folinic acid + H+ <=> ADP + Orthophosphate + 5,10-Methenyltetrahydrofolate (R02301, EC 6.3.3.2). Catalysed by glutamate formiminotransferase / 5-formyltetrahydrofolate cyclo-ligase: ftcD (Ami3637_06870).
  5-Formiminotetrahydrofolate <=> Tetrahydrofolate. 5-Formiminotetrahydrofolate + L-Glutamate <=> Tetrahydrofolate + N-Formimino-L-glutamate (R02287, EC 2.1.2.5). Catalysed by glutamate formiminotransferase / 5-formyltetrahydrofolate cyclo-ligase: ftcD.
  5,10-Methenyltetrahydrofolate => Tetrahydrofolate. 5'-Phosphoribosylglycinamide + 5,10-Methenyltetrahydrofolate + H2O <=> 5'-Phosphoribosyl-N-formylglycinamide + Tetrahydrofolate (R04326, EC 2.1.2.2). Catalysed by phosphoribosylglycinamide formyltransferase 1: Ami3637_08800.
  Folinic acid => Tetrahydrofolate. Folinic acid + L-Glutamate <=> Tetrahydrofolate + N-Formyl-L-glutamate (R03189, EC 2.1.2.5). Catalysed by glutamate formiminotransferase / 5-formyltetrahydrofolate cyclo-ligase: ftcD.
  10-Formyltetrahydrofolate <=> Tetrahydrofolate. 10-Formyltetrahydrofolate + 5'-Phosphoribosylglycinamide <=> Tetrahydrofolate + 5'-Phosphoribosyl-N-formylglycinamide (R04325, EC 2.1.2.2). Catalysed by phosphoribosylglycinamide formyltransferase 1: Ami3637_08800.
  10-Formyltetrahydrofolate <=> Tetrahydrofolate. 10-Formyltetrahydrofolate + 1-(5'-Phosphoribosyl)-5-amino-4-imidazolecarboxamide <=> Tetrahydrofolate + 1-(5'-Phosphoribosyl)-5-formamido-4-imidazolecarboxamide (R04560, EC 2.1.2.3). Catalysed by phosphoribosylaminoimidazolecarboxamide formyltransferase / IMP cyclohydrolase: purH (Ami3637_08805).
  Folate => Tetrahydrofolate. Tetrahydrofolate + 2 NAD+ <=> Folate + 2 NADH + 2 H+ (R00937, EC 1.5.1.3). Catalysed by dihydrofolate reductase: Ami3637_10680.
  Folate => Tetrahydrofolate. Tetrahydrofolate + 2 NADP+ <=> Folate + 2 NADPH + 2 H+ (R00940, EC 1.5.1.3). Catalysed by dihydrofolate reductase: Ami3637_10680.
  Folate <=> Dihydrofolate. Dihydrofolate + NAD+ <=> Folate + NADH + H+ (R02235, EC 1.5.1.3). Catalysed by dihydrofolate reductase: Ami3637_10680.
  Folate <=> Dihydrofolate. Dihydrofolate + NADP+ <=> Folate + NADPH + H+ (R02236, EC 1.5.1.3). Catalysed by dihydrofolate reductase: Ami3637_10680.

## Other genes on the map
  lpdA (Ami3637_00280): dihydrolipoyl dehydrogenase [K00382; EC 1.8.1.4]

## Modules complete in this genome
  C1-unit interconversion, prokaryotes (M00140)
